Organism: Staphylococcus pragensis. Proteins placed by automatic annotation (unreviewed entries).

Sub-pathway: AMP from ADP
Step 1 of 1: adenylate kinase (EC 2.7.4.3). Genes: adk (E2558_07440, A0A4Z1BFN0)
  AMP + ATP = 2 ADP [RHEA:12973]

Sub-pathway: AMP from adenine
Step 1 of 1: adenine phosphoribosyltransferase (EC 2.4.2.7). Genes: apt (E2558_04710, A0A4Z1BVK2)
  AMP + diphosphate = 5-phospho-alpha-D-ribose 1-diphosphate + adenine [RHEA:16609]

Pathway: AMP biosynthesis via salvage pathway (purine metabolism) in Staphylococcus pragensis.
